Protein biosynthesis > ribosome biogenesis > small ribosomal subunit (SSU) > SSU proteome
Digitaria exilis, MapMan bin assignment (PLAZA 5.0)

Identifier: 17.1.3.1
Parent bin: Protein biosynthesis > ribosome biogenesis > small ribosomal subunit (SSU)
Child terms with annotated genes: Protein biosynthesis > ribosome biogenesis > small ribosomal subunit (SSU) > SSU proteome > component RPSa (6); Protein biosynthesis > ribosome biogenesis > small ribosomal subunit (SSU) > SSU proteome > component RPS9 (6); Protein biosynthesis > ribosome biogenesis > small ribosomal subunit (SSU) > SSU proteome > component RPS10 (4); Protein biosynthesis > ribosome biogenesis > small ribosomal subunit (SSU) > SSU proteome > component RPS11 (6); Protein biosynthesis > ribosome biogenesis > small ribosomal subunit (SSU) > SSU proteome > component RPS12 (8); Protein biosynthesis > ribosome biogenesis > small ribosomal subunit (SSU) > SSU proteome > component RPS13 (3); Protein biosynthesis > ribosome biogenesis > small ribosomal subunit (SSU) > SSU proteome > component RPS14 (6); Protein biosynthesis > ribosome biogenesis > small ribosomal subunit (SSU) > SSU proteome > component RPS15 (6); Protein biosynthesis > ribosome biogenesis > small ribosomal subunit (SSU) > SSU proteome > component RPS15a (16); Protein biosynthesis > ribosome biogenesis > small ribosomal subunit (SSU) > SSU proteome > component RPS16 (4); Protein biosynthesis > ribosome biogenesis > small ribosomal subunit (SSU) > SSU proteome > component RPS2 (4); Protein biosynthesis > ribosome biogenesis > small ribosomal subunit (SSU) > SSU proteome > component RPS18 (4); Protein biosynthesis > ribosome biogenesis > small ribosomal subunit (SSU) > SSU proteome > component RPS19 (5); Protein biosynthesis > ribosome biogenesis > small ribosomal subunit (SSU) > SSU proteome > component RPS20 (4); Protein biosynthesis > ribosome biogenesis > small ribosomal subunit (SSU) > SSU proteome > component RPS21 (4); Protein biosynthesis > ribosome biogenesis > small ribosomal subunit (SSU) > SSU proteome > component RPS23 (6); Protein biosynthesis > ribosome biogenesis > small ribosomal subunit (SSU) > SSU proteome > component RPS24 (7); Protein biosynthesis > ribosome biogenesis > small ribosomal subunit (SSU) > SSU proteome > component RPS25 (4); Protein biosynthesis > ribosome biogenesis > small ribosomal subunit (SSU) > SSU proteome > component RPS26 (4); Protein biosynthesis > ribosome biogenesis > small ribosomal subunit (SSU) > SSU proteome > component RPS27 (6); Protein biosynthesis > ribosome biogenesis > small ribosomal subunit (SSU) > SSU proteome > component RPS3 (1); Protein biosynthesis > ribosome biogenesis > small ribosomal subunit (SSU) > SSU proteome > component RPS28 (4); Protein biosynthesis > ribosome biogenesis > small ribosomal subunit (SSU) > SSU proteome > component RPS30 (2); Protein biosynthesis > ribosome biogenesis > small ribosomal subunit (SSU) > SSU proteome > associated component RACK1 (5); Protein biosynthesis > ribosome biogenesis > small ribosomal subunit (SSU) > SSU proteome > component RPS3a (5); Protein biosynthesis > ribosome biogenesis > small ribosomal subunit (SSU) > SSU proteome > component RPS4 (6); Protein biosynthesis > ribosome biogenesis > small ribosomal subunit (SSU) > SSU proteome > component RPS5 (4); Protein biosynthesis > ribosome biogenesis > small ribosomal subunit (SSU) > SSU proteome > component RPS6 (4); Protein biosynthesis > ribosome biogenesis > small ribosomal subunit (SSU) > SSU proteome > component RPS7 (4); Protein biosynthesis > ribosome biogenesis > small ribosomal subunit (SSU) > SSU proteome > component RPS8 (3)

Protein biosynthesis > ribosome biogenesis > small ribosomal subunit (SSU) > SSU proteome > component RPSa (6):
Dexi9A01G0033090 Dexi9B01G0044430 Dexi2A01G0033230 Dexi2B01G0032050 Dexi9A01G0045180 Dexi9B01G0031870

Protein biosynthesis > ribosome biogenesis > small ribosomal subunit (SSU) > SSU proteome > component RPS9 (6):
Dexi2A01G0034010 Dexi2B01G0032760 Dexi3A01G0030200 Dexi3B01G0031460 Dexi9A01G0034040 Dexi9B01G0032840

Protein biosynthesis > ribosome biogenesis > small ribosomal subunit (SSU) > SSU proteome > component RPS10 (4):
- Dexi5A01G0039640
- Dexi5B01G0039310
- Dexi7A01G0006510
- Dexi7B01G0007440

Protein biosynthesis > ribosome biogenesis > small ribosomal subunit (SSU) > SSU proteome > component RPS11 (6):
Dexi1A01G0020350 Dexi1B01G0019030 Dexi7A01G0011720 Dexi7A01G0018600 Dexi7B01G0012410 Dexi7B01G0019350

Protein biosynthesis > ribosome biogenesis > small ribosomal subunit (SSU) > SSU proteome > component RPS12 (8):
- DexiUA01G0009680
- Dexi2B01G0007170
- Dexi1B01G0016910
- Dexi3B01G0024010
- DexiUA01G0017680
- Dexi2A01G0007860
- Dexi3A01G0023350
- Dexi1A01G0018040

Protein biosynthesis > ribosome biogenesis > small ribosomal subunit (SSU) > SSU proteome > component RPS13 (3):
- Dexi6B01G0001650
- Dexi6A01G0001860
- Dexi6B01G0001620

Protein biosynthesis > ribosome biogenesis > small ribosomal subunit (SSU) > SSU proteome > component RPS14 (6):
Dexi1A01G0016020, Dexi1B01G0014890, Dexi4A01G0021020, Dexi4B01G0020460, Dexi7A01G0005990, Dexi7B01G0006870

Protein biosynthesis > ribosome biogenesis > small ribosomal subunit (SSU) > SSU proteome > component RPS15 (6):
- Dexi2A01G0005200
- Dexi2B01G0004690
- Dexi3A01G0019450
- Dexi3B01G0019950
- Dexi9A01G0005080
- Dexi9B01G0004830

Protein biosynthesis > ribosome biogenesis > small ribosomal subunit (SSU) > SSU proteome > component RPS15a (16):
- Dexi9B01G0001840
- Dexi3A01G0021940
- Dexi2A01G0027110
- Dexi8A01G0014090
- Dexi3B01G0022590
- Dexi9A01G0002120
- Dexi4A01G0008770
- Dexi5B01G0000370
- Dexi4B01G0009080
- Dexi5A01G0000390
- Dexi8B01G0012840
- Dexi2B01G0025780
- DexiUA01G0007990
- Dexi4A01G0001070
- DexiUA01G0009160
- Dexi4B01G0001190

Protein biosynthesis > ribosome biogenesis > small ribosomal subunit (SSU) > SSU proteome > component RPS16 (4):
Dexi8B01G0001280, Dexi8A01G0001390, Dexi3A01G0001390, Dexi3B01G0001510

Protein biosynthesis > ribosome biogenesis > small ribosomal subunit (SSU) > SSU proteome > component RPS2 (4):
Dexi2A01G0006960, Dexi2B01G0006450, Dexi9A01G0004340, Dexi9B01G0004040

Protein biosynthesis > ribosome biogenesis > small ribosomal subunit (SSU) > SSU proteome > component RPS18 (4):
- Dexi2A01G0004220
- Dexi2B01G0003990
- Dexi9A01G0005460
- Dexi9B01G0005240

Protein biosynthesis > ribosome biogenesis > small ribosomal subunit (SSU) > SSU proteome > component RPS19 (5):
Dexi2A01G0013360, Dexi2B01G0012550, Dexi9A01G0032300, Dexi9B01G0031060, Dexi9B01G0049160

Protein biosynthesis > ribosome biogenesis > small ribosomal subunit (SSU) > SSU proteome > component RPS20 (4):
- Dexi9A01G0041250
- Dexi4B01G0002320
- Dexi4A01G0002210
- Dexi9B01G0040430

Protein biosynthesis > ribosome biogenesis > small ribosomal subunit (SSU) > SSU proteome > component RPS21 (4):
- Dexi9A01G0012680
- Dexi9A01G0036010
- Dexi9B01G0015720
- Dexi9B01G0034680

Protein biosynthesis > ribosome biogenesis > small ribosomal subunit (SSU) > SSU proteome > component RPS23 (6):
Dexi3A01G0021530, Dexi3B01G0022120, Dexi5A01G0031700, Dexi5B01G0031870, Dexi9A01G0003390, Dexi9B01G0003190

Protein biosynthesis > ribosome biogenesis > small ribosomal subunit (SSU) > SSU proteome > component RPS24 (7):
- Dexi5A01G0025530
- Dexi1A01G0009960
- Dexi1B01G0009480
- Dexi4A01G0015170
- DexiUA01G0010630
- Dexi5B01G0025790
- Dexi4B01G0015240

Protein biosynthesis > ribosome biogenesis > small ribosomal subunit (SSU) > SSU proteome > component RPS25 (4):
- Dexi2A01G0012350
- Dexi2B01G0011570
- Dexi6A01G0021330
- Dexi6B01G0020300

Protein biosynthesis > ribosome biogenesis > small ribosomal subunit (SSU) > SSU proteome > component RPS26 (4):
- Dexi9A01G0003730
- Dexi3B01G0021520
- Dexi9B01G0003480
- Dexi3A01G0021020

Protein biosynthesis > ribosome biogenesis > small ribosomal subunit (SSU) > SSU proteome > component RPS27 (6):
- Dexi1A01G0014010
- Dexi1B01G0013220
- Dexi7A01G0003140
- Dexi7A01G0005220
- Dexi7B01G0003950
- Dexi7B01G0006120

Protein biosynthesis > ribosome biogenesis > small ribosomal subunit (SSU) > SSU proteome > component RPS3 (1):
Dexi2A01G0032930

Protein biosynthesis > ribosome biogenesis > small ribosomal subunit (SSU) > SSU proteome > component RPS28 (4):
- Dexi9B01G0023100
- Dexi9A01G0046070
- Dexi9A01G0023670
- Dexi9B01G0045370

Protein biosynthesis > ribosome biogenesis > small ribosomal subunit (SSU) > SSU proteome > component RPS30 (2):
- Dexi1B01G0029410
- Dexi4B01G0005550

Protein biosynthesis > ribosome biogenesis > small ribosomal subunit (SSU) > SSU proteome > associated component RACK1 (5):
Dexi5B01G0023970, Dexi3B01G0017510, Dexi3A01G0017050, DexiUA01G0023230, Dexi5A01G0023400

Protein biosynthesis > ribosome biogenesis > small ribosomal subunit (SSU) > SSU proteome > component RPS3a (5):
Dexi2A01G0032190 Dexi2B01G0031030 Dexi9A01G0044060 Dexi9B01G0043340 Dexi9B01G0045590

Protein biosynthesis > ribosome biogenesis > small ribosomal subunit (SSU) > SSU proteome > component RPS4 (6):
- Dexi1A01G0017890
- Dexi1B01G0016740
- Dexi3A01G0006640
- Dexi3A01G0011600
- Dexi3B01G0006610
- Dexi3B01G0011690

Protein biosynthesis > ribosome biogenesis > small ribosomal subunit (SSU) > SSU proteome > component RPS5 (4):
- Dexi4A01G0002790
- Dexi4B01G0003010
- Dexi5A01G0010620
- Dexi5B01G0010870

Protein biosynthesis > ribosome biogenesis > small ribosomal subunit (SSU) > SSU proteome > component RPS6 (4):
Dexi2A01G0033650, Dexi2B01G0032380, Dexi3A01G0030140, Dexi3B01G0031340

Protein biosynthesis > ribosome biogenesis > small ribosomal subunit (SSU) > SSU proteome > component RPS7 (4):
Dexi9A01G0024000, Dexi9A01G0038370, Dexi9B01G0024150, Dexi9B01G0037310

Protein biosynthesis > ribosome biogenesis > small ribosomal subunit (SSU) > SSU proteome > component RPS8 (3):
- Dexi1A01G0026840
- Dexi7B01G0004310
- Dexi1B01G0025690
